One subsystem of EMBL GEMs Nitrobacter hamburgensis X14, a genome-scale metabolic model of Nitrobacter hamburgensis X14: 4 reactions and 5 genes.
The model file names no subsystems; reactions are grouped by the subsystem or pathway that their identifiers have in BiGG, VMH, KEGG or MetaCyc, so a group may be only a fragment of its pathway.

1. Alanine racemase, EC 5.1.1.1
   L-Alanine <=> D-Alanine  (cytosol)
   Genes: WP_011510759.1

2. L-alanine transaminase, EC 2.6.1.2
   2-Oxoglutarate + L-Alanine <=> L-Glutamate + Pyruvate  (cytosol)
   Genes: WP_011510778.1

3. Aspartate transaminase, EC 2.6.1.1
   2-Oxoglutarate + L-Aspartate <=> L-Glutamate + Oxaloacetate  (cytosol)
   Genes: WP_011509645.1 or WP_011510653.1

4. L-aspartate oxidase, EC 1.4.3.2
   L-Aspartate + H2O + O2 => Hydrogen peroxide + Ammonium + Oxaloacetate  (cytosol)
   Genes: WP_041358182.1

Subsystem: Alanine and Aspartate Metabolism